Organism: Caenorhabditis elegans
EC: 2.3.1.15

## Reactions catalysed
Glycerol 3-phosphate + Long-chain fatty acyl-CoA  => 1-Acyl-sn-glycerol 3-phosphate  + Coenzyme A
CoA1 + Glycerol 3-phosphate => Coenzyme A + LysoPA(16:0/0:0)
Tetradecanoyl-CoA  + Glycerol 3-phosphate => Coenzyme A + LysoPA(14:0/0:0)
Palmityl-CoA + Glycerol 3-phosphate => Coenzyme A + LysoPA(16:0/0:0)
Palmitoleyl-CoA + Glycerol 3-phosphate => Coenzyme A + LysoPA(16:1(9Z)/0:0)
Stearoyl-CoA + Glycerol 3-phosphate => Coenzyme A + LysoPA(18:0/0:0)
Oleoyl-CoA + Glycerol 3-phosphate => Coenzyme A + LysoPA(18:1(9Z)/0:0)
cis-Vaccenoyl-CoA + Glycerol 3-phosphate => Coenzyme A + LysoPA(18:1(11Z)/0:0)
Linoleoyl-CoA + Glycerol 3-phosphate => Coenzyme A + LysoPA(18:2(9Z,12Z)/0:0)
γ-Linolenoyl-CoA + Glycerol 3-phosphate => Coenzyme A + LysoPA(18:3(6Z,9Z,12Z)/0:0)
Isopentadecanoyl-CoA + Glycerol 3-phosphate => Coenzyme A + LysoPA(i-15:0/0:0)
Isoheptadecanoyl-CoA + Glycerol 3-phosphate => Coenzyme A + LysoPA(i-17:0/0:0)
α-Linolenoyl-CoA + Glycerol 3-phosphate => Coenzyme A + LysoPA(18:3(9Z,12Z,15Z)/0:0)
Eicosanoyl-CoA + Glycerol 3-phosphate => Coenzyme A + LysoPA(20:0/0:0)
Meadoyl-CoA + Glycerol 3-phosphate => Coenzyme A + LysoPA(20:3(5Z,8Z,11Z)/0:0)
Dihomo-γ-Linolenoyl-CoA + Glycerol 3-phosphate => Coenzyme A + LysoPA(20:3(8Z,11Z,14Z)/0:0)
Arachidonyl-CoA + Glycerol 3-phosphate => Coenzyme A + LysoPA(20:4(5Z,8Z,11Z,14Z)/0:0)
Eicosatetraenoyl-CoA + Glycerol 3-phosphate => Coenzyme A + LysoPA(20:4(8Z,11Z,14Z,17Z)/0:0)
Eicosapentaenoyl-CoA + Glycerol 3-phosphate => Coenzyme A + LysoPA(20:5(5Z,8Z,11Z,14Z,17Z)/0:0)

Enzyme or complex: Glycerol-3-phosphate acyltransferase (Probable glycerol-3-phosphate acyltransferase, mitochondrial, acl-6, UniProt Q22949)